Sulfur relay system - Atlantibacter hermannii
KEGG pathway ahn04122
Organism: Atlantibacter hermannii (Prokaryotes > Bacteria > Enterobacteria > Atlantibacter)
Genes are placed on KEGG's reference pathway by orthology. The organism may not use every step.
Class: Genetic Information Processing > Folding, sorting and degradation

Ubiquitin and ubiquitin-like proteins (Ubls) are signalling messengers that control many cellular functions, such as cell proliferation, apoptosis, and DNA repair. It is suggested that Ub-protein modification evolved from prokaryotic sulfurtransfer systems. Molybdenum cofactor (Moco) and thiamin are sulfur-containing cofactors whose biosynthesis includes a key sulfur transfer step that uses unique sulfur carrier proteins, MoaD and ThiS. Ubiquitin, MoaD, and ThiS are all structurally related proteins whose C-termini are activated through adenylation by homologous E1-like enzymes. s2T biosynthesis may share similar chemistry with Moco and thiamin synthesis. In Saccharomyces cerevisiae, Urm1 and Uba4 function as part of a ubl protein conjugation system, though they have sequence homology to bacterial sulfur-transfer enzymes and the ability to function in sulfur transfer.

## Interactions and regulation (reference wiring, genes placed by orthology)
iscS activates sseA.
iscS activates tusA.
tusA activates tusD.
tusD activates tusC and tusE.
tusE activates mnmA by binding.
moaD binds moeB.
moaD activates moaE.
iscS activates moeB.
tusB activates tusC.
iscS activates thiI_2.

## Genes
iscS (NCTC12129_01296): cysteine desulfurase [K04487; EC 2.8.1.7]
sseA (NCTC12129_01305): 3-mercaptopyruvate sulfurtransferase [K01011; EC 2.8.1.1, 2.8.1.2]
tusA (NCTC12129_00307): sulfurtransferase (tRNA 2-thiouridine synthesizin protein A) [K04085; EC 2.8.1.-]
tusB (NCTC12129_00440): tRNA 2-thiouridine synthesizing protein B [K07237]
tusC (NCTC12129_00439): tRNA 2-thiouridine synthesizing protein c [K07236]
tusD (NCTC12129_00438): sulfurtransferase TusD [K07235; EC 2.8.1.-]
tusE (NCTC12129_01896): sulfurtransferase [K11179; EC 2.8.1.-]
mnmA (NCTC12129_02171): tRNA-specific 2-thiouridylase MnmA [K00566; EC 2.8.1.13]
moaE (NCTC12129_03422): molybdopterin converting factor subunit 2 [K03635; EC 2.8.1.12]
moaD (NCTC12129_03423): molybdopterin converting factor subunit 1 [K03636]
moeB (NCTC12129_01756): molybdopterin biosynthesis protein [K21029; EC 2.7.7.80]
moaC (NCTC12129_03424): molybdenum cofactor biosynthesis protein C [K03637; EC 4.6.1.17]
mog_1 (NCTC12129_04265): molybdopterin biosynthesis Mog protein [K03831; EC 2.7.7.75]
moaB (NCTC12129_03425): molybdenum cofactor biosynthesis protein B [K03638; EC 2.7.7.75]
thiI_2 (NCTC12129_01210): thiamine biosynthesis protein ThiI [K03151; EC 2.8.1.4]
thiS (NCTC12129_04658): thiamine biosynthesis protein ThiS [K03154]
